Organism: Streptococcus uberis 0140J. Proteins placed by automatic annotation (unreviewed entries).

Sub-pathway: 2-dehydro-3-deoxy-D-gluconate from pectin
Step 4 of 5: 5-dehydro-4-deoxy-D-glucuronate isomerase (EC 5.3.1.17). Genes: kduI (SUB1606, B9DVP8)
  5-dehydro-4-deoxy-D-glucuronate = 3-deoxy-D-glycero-2,5-hexodiulosonate [RHEA:23896]

Pathway: pectin degradation (glycan metabolism) in Streptococcus uberis 0140J.
